Nitrogen metabolism - Antrostomus carolinensis (chuck-will's-widow)
KEGG pathway acar00910
Organism: Antrostomus carolinensis (chuck-will's-widow) (Eukaryotes > Animals > Birds > other Neoaves)
Projected from a reference pathway through KEGG orthologs, so not all of it need apply to this organism.
Only part of this genome's gene assignments is listed here.
Class: Metabolism > Energy metabolism

Reactions
* Ammonia => Carbamoyl phosphate. 2 ATP + Ammonia + CO2 + H2O <=> 2 ADP + Orthophosphate + Carbamoyl phosphate (R00149, EC 6.3.4.16). Catalysed by carbamoyl-phosphate synthase (ammonia): CPS1 (104531757).
* Ammonia => L-Glutamine. ATP + L-Glutamate + Ammonia <=> ADP + Orthophosphate + L-Glutamine (R00253, EC 6.3.1.2). Catalysed by glutamine synthetase: 104517713, GLUL (104524654).
* L-Glutamate <=> Ammonia. L-Glutamate + NAD+ + H2O <=> 2-Oxoglutarate + Ammonia + NADH + H+ (R00243, EC 1.4.1.3). Catalysed by glutamate dehydrogenase (NAD(P)+): 104524480, GLUD1 (104528402).
* L-Glutamate <=> Ammonia. L-Glutamate + NADP+ + H2O <=> 2-Oxoglutarate + Ammonia + NADPH + H+ (R00248, EC 1.4.1.3). Catalysed by glutamate dehydrogenase (NAD(P)+): 104524480, GLUD1.
* CO2 => HCO3-. HCO3- + H+ <=> CO2 + H2O (R10092, EC 4.2.1.1). Catalysed by carbonic anhydrase: 104519398, 104522782, CA8 (104527760), 104527831; carbonic anhydrase 4: CA4 (104529392).
